5-phospho-alpha-D-ribose 1-diphosphate biosynthesis in Eufriesea mexicana

Class: Metabolic intermediate biosynthesis. Proteins placed by automatic annotation (unreviewed entries).

Sub-pathway: 5-phospho-alpha-D-ribose 1-diphosphate from D-ribose 5-phosphate (route I)
Step 1 of 1: ribose-phosphate diphosphokinase (EC 2.7.6.1). Genes: WN48_00390 (A0A310S5F0)
  D-ribose 5-phosphate + ATP = 5-phospho-alpha-D-ribose 1-diphosphate + AMP + H(+) [RHEA:15609]
